A KEGG organism pathway
Organism: Catellatospora sp. IY07-71 (Prokaryotes > Bacteria > Actinomycetota > Catellatospora)
The steps and any description are KEGG's general ones. This genome's genes are matched to them by orthology.

Reactions
  trans,trans-Farnesyl diphosphate => (1E,4S,5E,7R)-Germacra-1(10),5-dien-11-ol. trans,trans-Farnesyl diphosphate + H2O <=> (1E,4S,5E,7R)-Germacra-1(10),5-dien-11-ol + Diphosphate (R07647, EC 4.2.3.22). Catalysed by germacradienol/geosmin synthase: cyc2 (CS0771_03970).
  (1E,4S,5E,7R)-Germacra-1(10),5-dien-11-ol => Geosmin. (1E,4S,5E,7R)-Germacra-1(10),5-dien-11-ol + H2O <=> Geosmin + Acetone (R09487, EC 4.1.99.16). Catalysed by germacradienol/geosmin synthase: cyc2.
  trans,trans-Farnesyl diphosphate => (-)-Germacrene D. trans,trans-Farnesyl diphosphate <=> (-)-Germacrene D + Diphosphate (R07648, EC 4.2.3.75). Catalysed by germacradienol/geosmin synthase: cyc2.

This pathway is Sesquiterpenoid and triterpenoid biosynthesis - Catellatospora sp. IY07-71.
KEGG pathway cati00909
Class: Metabolism > Metabolism of terpenoids and polyketides
